Organism: Segnochrobactrum spirostomi. Proteins placed by automatic annotation (unreviewed entries).

Member: glycine hydroxymethyltransferase (EC 2.1.2.1); D-alanine 2-hydroxymethyltransferase (EC 2.1.2.7). Genes: glyA (F0357_13775, A0A6A7Y3J4)
  (6R)-5,10-methylene-5,6,7,8-tetrahydrofolate + glycine + H2O = (6S)-5,6,7,8-tetrahydrofolate + L-serine [RHEA:15481]
  (6R)-5,10-methylene-5,6,7,8-tetrahydrofolate + D-alanine + H2O = 2-methylserine + (6S)-5,6,7,8-tetrahydrofolate [RHEA:10064]
Member: methylenetetrahydrofolate reductase (NADH) (EC 1.5.1.54); methylenetetrahydrofolate reductase [NAD(P)H] (EC 1.5.1.20). Genes: metF (F0357_01590, A0A6A7XYL3)
  (6S)-5-methyl-5,6,7,8-tetrahydrofolate + NAD(+) = (6R)-5,10-methylene-5,6,7,8-tetrahydrofolate + NADH + H(+) [RHEA:19821]
Member: formate--tetrahydrofolate ligase (EC 6.3.4.3). Genes: fhs (F0357_12000, A0A6A7Y5I6)
  (6S)-5,6,7,8-tetrahydrofolate + formate + ATP = (6R)-10-formyltetrahydrofolate + ADP + phosphate [RHEA:20221]
Member: methylenetetrahydrofolate dehydrogenase (NADP(+)) (EC 1.5.1.5); methenyltetrahydrofolate cyclohydrolase (EC 3.5.4.9). Genes: folD (F0357_02145, A0A6A7XXT8)
  (6R)-5,10-methylene-5,6,7,8-tetrahydrofolate + NADP(+) = (6R)-5,10-methenyltetrahydrofolate + NADPH [RHEA:22812]
  (6R)-5,10-methenyltetrahydrofolate + H2O = (6R)-10-formyltetrahydrofolate + H(+) [RHEA:23700]

Pathway: tetrahydrofolate interconversion (one-carbon metabolism) in Segnochrobactrum spirostomi.
